Chlorophyll biosynthesis in Methylobacterium symbioticum

Class: Porphyrin-containing compound metabolism. Proteins placed by automatic annotation (unreviewed entries).

Member: magnesium-protoporphyrin IX monomethyl ester (oxidative) cyclase (EC 1.14.13.81). Genes: acsF (MET9862_05498, A0A509EN72)
  Mg-protoporphyrin IX 13-monomethyl ester + 3 NADPH + 3 O2 + 2 H(+) = 3,8-divinyl protochlorophyllide a + 3 NADP(+) + 5 H2O [RHEA:33235]
Member: 3,8-divinyl protochlorophyllide a 8-vinyl-reductase (NADPH) (EC 1.3.1.75). Genes: MET9862_05468 (A0A509EN40)
  protochlorophyllide a + NADP(+) = 3,8-divinyl protochlorophyllide a + NADPH + H(+) [RHEA:48884]
